EMBL GEMs Streptomyces pathocidini NRRL B 24287: Transport
Organism: Streptomyces pathocidini NRRL B 24287
83 reactions and 83 genes.
The model file names no subsystems; reactions are grouped by the subsystem or pathway that their identifiers have in BiGG, VMH, KEGG or MetaCyc, so a group may be only a fragment of its pathway.

reaction | equation | compartment | EC | gene rule | PMID
2  hydroxymethyl phenol transport inout via proton symport | H+ [extracellular space] + 2 Hydroxymethyl phenol [extracellular space] <=> H+ [cytosol] + 2 Hydroxymethyl phenol [cytosol] | several | - | - | -
2 Phosphoglycolate transport inout via proton symport | H+ [extracellular space] + 2-Phosphoglycolate [extracellular space] <=> 2-Phosphoglycolate [cytosol] + H+ [cytosol] | several | - | - | -
L arabinitol transport via passive diffusion | L Arabinitol [extracellular space] <=> L Arabinitol [cytosol] | several | - | - | -
N-Acetyl-D-glucosamine transport via PEP:Pyr PTS | Phosphoenolpyruvate [cytosol] + N-Acetyl-D-glucosamine [extracellular space] => N-Acetyl-D-glucosamine 6-phosphate [cytosol] + Pyruvate [cytosol] | several | - | WP_079101484.1 | -
Acetoin transport via ABC system | ATP [cytosol] + H2O [cytosol] + R Acetoin [extracellular space] => ADP [cytosol] + H+ [cytosol] + Phosphate [cytosol] + R Acetoin [cytosol] | several | - | - | -
Adenosine transport in via proton symport | Adenosine [extracellular space] + H+ [extracellular space] => Adenosine [cytosol] + H+ [cytosol] | several | - | WP_055474330.1 | -
L-arabinose transport via ABC system | ATP [cytosol] + H2O [cytosol] + L-Arabinose [extracellular space] => ADP [cytosol] + L-Arabinose [cytosol] + H+ [cytosol] + Phosphate [cytosol] | several | 3.6.3.17 | WP_055470408.1 and WP_055470653.1 and WP_079100952.1 | -
Arbutin transport via PEPPyr PTS | Phosphoenolpyruvate [cytosol] + Arbutin [extracellular space] => Arbutin 6-phosphate [cytosol] + Pyruvate [cytosol] | several | - | - | -
L aspartate reversible transport via proton symport | L-Aspartate [extracellular space] + H+ [extracellular space] <=> L-Aspartate [cytosol] + H+ [cytosol] | several | - | WP_079101066.1 | -
Beta Alanine transport in via proton symport | Beta-Alanine [extracellular space] + H+ [extracellular space] => Beta-Alanine [cytosol] + H+ [cytosol] | several | - | WP_055472818.1 | -
Butanesulfonate transport via ABC system | ATP [cytosol] + H2O [cytosol] + Butanesulfonate [extracellular space] => ADP [cytosol] + H+ [cytosol] + Phosphate [cytosol] + Butanesulfonate [cytosol] | several | - | - | -
Calcium efflux  via ABC system | ATP [cytosol] + Calcium [cytosol] + H2O [cytosol] => ADP [cytosol] + H+ [cytosol] + Phosphate [cytosol] + Calcium [extracellular space] | several | 3.6.3, 3.6.3.8 | WP_079101479.1 | -
Cadminum transport out via antiport | Cadmium [cytosol] + H+ [extracellular space] + Potassium [extracellular space] => H+ [cytosol] + Potassium [cytosol] + Cadmium [extracellular space] | several | - | WP_055471620.1 | -
Choline transport via ABC system | ATP [cytosol] + H2O [cytosol] + Choline [extracellular space] => ADP [cytosol] + Choline [cytosol] + H+ [cytosol] + Phosphate [cytosol] | several | - | WP_055472555.1 and WP_055472562.1 and WP_055472595.1 and WP_079101365.1 | -
Citrate transport in via Mn complex | Citrate [extracellular space] + H+ [extracellular space] + Mn2+ [extracellular space] => Citrate [cytosol] + H+ [cytosol] + Mn2+ [cytosol] | several | - | - | -
Citrate transport in via Ni complex | Citrate [extracellular space] + H+ [extracellular space] + Nickel [extracellular space] => Citrate [cytosol] + H+ [cytosol] + Nickel [cytosol] | several | - | - | -
Cobalt (Co+2) transport via diffusion (extracellular to cytoplasm) | Co2+ [cytosol] <=> Co2+ [extracellular space] | several | - | WP_055471534.1 | -
L-carnitine transport via ABC system | ATP [cytosol] + H2O [cytosol] + L-Carnitine [extracellular space] => ADP [cytosol] + L-Carnitine [cytosol] + H+ [cytosol] + Phosphate [cytosol] | several | - | WP_055472555.1 and WP_055472562.1 and WP_055472595.1 and WP_079101365.1 | -
Cytosine transport in via proton symport | Cytosine [extracellular space] + H+ [extracellular space] => Cytosine [cytosol] + H+ [cytosol] | several | - | WP_055472314.1 or WP_055474330.1 | -
Diacetyl transport out via proton antiport | H+ [extracellular space] + Diacetyl [cytosol] => H+ [cytosol] + Diacetyl [extracellular space] | several | - | - | -
D-alanine transport via proton symport | D-Alanine [extracellular space] + H+ [extracellular space] <=> D-Alanine [cytosol] + H+ [cytosol] | several | - | WP_055472112.1 | -
Ethanolamine transport inout via proton symport | Ethanolamine [extracellular space] + H+ [extracellular space] => Ethanolamine [cytosol] + H+ [cytosol] | several | - | WP_055472078.1 | -
Ethanesulfonate transport via ABC system | ATP [cytosol] + H2O [cytosol] + Ethanesulfonate [extracellular space] => ADP [cytosol] + H+ [cytosol] + Phosphate [cytosol] + Ethanesulfonate [cytosol] | several | - | - | -
Iron (II) transport via ABC system | ATP [cytosol] + H2O [cytosol] + Fe2+ [extracellular space] => ADP [cytosol] + Fe2+ [cytosol] + H+ [cytosol] + Phosphate [cytosol] | several | - | WP_055472445.1 or (WP_055473581.1 and WP_079101604.1) | -
Iron (III) transport via ABC system | ATP [cytosol] + H2O [cytosol] + Fe3+ [extracellular space] => ADP [cytosol] + Fe3+ [cytosol] + H+ [cytosol] + Phosphate [cytosol] | several | 3.6.3.30 | WP_055473581.1 and WP_079101604.1 | -
D-fructose transport in via proton symport (periplasm) | D-Fructose [periplasm] + H+ [periplasm] => D-Fructose [cytosol] + H+ [cytosol] | several | - | WP_055473754.1 | -
Fumarate reversible transport via symport | Fumarate [extracellular space] + H+ [extracellular space] <=> Fumarate [cytosol] + H+ [cytosol] | several | - | WP_055470828.1 or WP_079101066.1 | -
D galactose transport in via proton symport | D-Galactose [extracellular space] + H+ [extracellular space] => D-Galactose [cytosol] + H+ [cytosol] | several | - | WP_055473823.1 | -
D-galacturonate transport via proton symport, reversible | D-Galacturonate [extracellular space] + H+ [extracellular space] <=> D-Galacturonate [cytosol] + H+ [cytosol] | several | - | WP_055473865.1 | -
D-glucose transport via ABC system | ATP [cytosol] + H2O [cytosol] + D-Glucose [extracellular space] => ADP [cytosol] + D-Glucose [cytosol] + H+ [cytosol] + Phosphate [cytosol] | several | 3.6.3.17 | WP_055470537.1 and WP_055470542.1 and WP_055471074.1 | -
D-gluconate transport via proton symport, reversible | D-Gluconate [extracellular space] + H+ [extracellular space] <=> D-Gluconate [cytosol] + H+ [cytosol] | several | - | WP_055471646.1 or WP_079101749.1 | -
D-glucuronate transport via proton symport, reversible | D-Glucuronate [extracellular space] + H+ [extracellular space] <=> D-Glucuronate [cytosol] + H+ [cytosol] | several | - | WP_055473865.1 | -
L-glutamine transport via ABC system | ATP [cytosol] + H2O [cytosol] + L-Glutamine [extracellular space] => ADP [cytosol] + L-Glutamine [cytosol] + H+ [cytosol] + Phosphate [cytosol] | several | 3.6.3.21 | (WP_055470210.1 and WP_055472267.1 and WP_055473817.1) or (WP_055471842.1 and WP_055471843.1 and WP_055472269.1 and WP_055472270.1) | -
L-glutamate transport via ABC system | ATP [cytosol] + H2O [cytosol] + L-Glutamate [extracellular space] => ADP [cytosol] + L-Glutamate [cytosol] + H+ [cytosol] + Phosphate [cytosol] | several | 3.6.3.21 | WP_055470209.1 and WP_079100907.1 | -
L glutamate transport via proton symport  reversible | L-Glutamate [extracellular space] + H+ [extracellular space] <=> L-Glutamate [cytosol] + H+ [cytosol] | several | - | WP_079101066.1 | -
Glucan transport via ATP transporter | ATP [cytosol] + H2O [cytosol] + Beta-1,3/1,4-glucan (Barley, n=6, Glc beta1->3,4 Glc) [extracellular space] => ADP [cytosol] + H+ [cytosol] + Phosphate [cytosol] + Beta-1,3/1,4-glucan (Barley, n=6, Glc beta1->3,4 Glc) [cytosol] | several | - | - | -
Glucan transport via ATP transporter | ATP [cytosol] + H2O [cytosol] + Beta-1,3/1,4-glucan (Barley, n=4, Glc beta1->3,4 Glc) [extracellular space] => ADP [cytosol] + H+ [cytosol] + Phosphate [cytosol] + Beta-1,3/1,4-glucan (Barley, n=4, Glc beta1->3,4 Glc) [cytosol] | several | - | - | -
Na+/glutamate symport | L-Glutamate [extracellular space] + Sodium [extracellular space] => L-Glutamate [cytosol] + Sodium [cytosol] | several | - | WP_079101066.1 | -
Glycine betaine transport via ABC system | ATP [cytosol] + H2O [cytosol] + Glycine betaine [extracellular space] => ADP [cytosol] + Glycine betaine [cytosol] + H+ [cytosol] + Phosphate [cytosol] | several | - | (WP_055471266.1 and WP_055473953.1 and WP_079101658.1) or (WP_055472555.1 and WP_055472562.1 and WP_055472595.1 and WP_079101365.1) | -
Glycine betaine transport via proton symport, reversible | Glycine betaine [extracellular space] + H+ [extracellular space] <=> Glycine betaine [cytosol] + H+ [cytosol] | several | - | WP_055470845.1 or WP_055472664.1 | -
Sn-Glycerol 3-phosphate transport via ABC system | ATP [cytosol] + H2O [cytosol] + Glycerol 3-phosphate [extracellular space] => ADP [cytosol] + Glycerol 3-phosphate [cytosol] + H+ [cytosol] + Phosphate [cytosol] | several | 3.6.3.20 | (WP_055470400.1 and WP_055470408.1 and WP_079101332.1) or (WP_055471074.1 and WP_055473035.1 and WP_055473359.1 and WP_055473480.1) | -
Glycerol transport via uniport (facilitated diffusion) | Glycerol [extracellular space] => Glycerol [cytosol] | several | - | WP_055471127.1 | -
Hexadecanoate transport via proton symport | H+ [periplasm] + Hexadecanoate (n-C16:0) [periplasm] => H+ [cytosol] + Hexadecanoate (n-C16:0) [cytosol] | several | - | WP_055470335.1 | -
Hexanesulfonate transport via ABC system | ATP [cytosol] + H2O [cytosol] + Hexanesulfonate [extracellular space] => ADP [cytosol] + H+ [cytosol] + Phosphate [cytosol] + Hexanesulfonate [cytosol] | several | - | - | -
L histidine reversible transport via proton symport | H+ [extracellular space] + L-Histidine [extracellular space] <=> H+ [cytosol] + L-Histidine [cytosol] | several | - | WP_079101033.1 | -
Hydroquinone transport inout via proton symport | H+ [extracellular space] + Hydroquinone [extracellular space] <=> H+ [cytosol] + Hydroquinone [cytosol] | several | - | - | -
Inosine transport in via proton symport | H+ [extracellular space] + Inosine [extracellular space] => H+ [cytosol] + Inosine [cytosol] | several | - | WP_055474330.1 | -
Inositol transport in via proton symport | H+ [extracellular space] + Myo-Inositol [extracellular space] <=> H+ [cytosol] + Myo-Inositol [cytosol] | several | - | - | -
Isethionate transport via ABC system | ATP [cytosol] + H2O [cytosol] + Isethionate [extracellular space] => ADP [cytosol] + H+ [cytosol] + Phosphate [cytosol] + Isethionate [cytosol] | several | - | - | -
Potassium ABC transporter | ATP [cytosol] + H2O [cytosol] + Potassium [extracellular space] => ADP [cytosol] + H+ [cytosol] + Potassium [cytosol] + Phosphate [cytosol] | several | 3.6.3.12 | WP_055471033.1 and WP_055471034.1 and WP_055471035.1 | -
Laminoribiose transport via ABC-transporter | ATP [cytosol] + H2O [cytosol] + Laminaribiose [extracellular space] => ADP [cytosol] + H+ [cytosol] + Phosphate [cytosol] + Laminaribiose [cytosol] | several | - | - | -
L malate reversible transport via proton symport | H+ [extracellular space] + L-Malate [extracellular space] <=> H+ [cytosol] + L-Malate [cytosol] | several | - | WP_055470828.1 or WP_079101066.1 | -
Maltose transport via ABC system | ATP [cytosol] + H2O [cytosol] + Maltose [extracellular space] => ADP [cytosol] + H+ [cytosol] + Maltose [cytosol] + Phosphate [cytosol] | several | 3.6.3.19 | WP_055470537.1 and WP_055470542.1 and WP_055471074.1 | -
MALTHPabc | ATP [cytosol] + H2O [cytosol] + Maltoheptaose [extracellular space] => ADP [cytosol] + H+ [cytosol] + Maltoheptaose [cytosol] + Phosphate [cytosol] | several | - | WP_055470537.1 and WP_055470542.1 and WP_055471074.1 | -
L-methionine transport via ABC system | ATP [cytosol] + H2O [cytosol] + L-Methionine [extracellular space] => ADP [cytosol] + H+ [cytosol] + L-Methionine [cytosol] + Phosphate [cytosol] | several | - | WP_055473218.1 and WP_055473219.1 and WP_055473220.1 | -
Magnesium transport in/out via permease (no H+) | Magnesium [extracellular space] => Magnesium [cytosol] | several | - | WP_055471534.1 | -
Sodium proton antiporter (H:NA is 2) | Sodium [cytosol] + 2 H+ [extracellular space] => 2 H+ [cytosol] + Sodium [extracellular space] | several | - | WP_055471827.1 | -
Nitrate transport in via nitrite antiport | Nitrite [cytosol] + Nitrate [extracellular space] => Nitrate [cytosol] + Nitrite [extracellular space] | several | - | WP_079101360.1 | -
Pdima translocase | Phthiocerol dimycocerosate A (Mtb) [cytosol] => Phthiocerol dimycocerosate A (Mtb) [extracellular space] | several | - | - | -
Phosphate transport via ABC system | ATP [cytosol] + H2O [cytosol] + Phosphate [extracellular space] => ADP [cytosol] + H+ [cytosol] + 2 Phosphate [cytosol] | several | 3.6.3.27 | WP_055473319.1 | -
L-proline transport via ABC system | ATP [cytosol] + H2O [cytosol] + L-Proline [extracellular space] => ADP [cytosol] + H+ [cytosol] + Phosphate [cytosol] + L-Proline [cytosol] | several | - | (WP_055471266.1 and WP_055473953.1 and WP_079101658.1) or (WP_055472555.1 and WP_055472562.1 and WP_055472595.1 and WP_079101365.1) | -
Putrescine transport via ABC system | ATP [cytosol] + H2O [cytosol] + Putrescine [extracellular space] => ADP [cytosol] + H+ [cytosol] + Phosphate [cytosol] + Putrescine [cytosol] | several | 3.6.3.31 | WP_055470396.1 and WP_055470397.1 and WP_055470407.1 and WP_079100953.1 | -
Agmatine/putrescine antiporter (periplasm) | Putrescine [cytosol] + Agmatine [periplasm] <=> Agmatine [cytosol] + Putrescine [periplasm] | several | - | - | -
Raffinose transport in via proton symport | H+ [extracellular space] + Raffinose [extracellular space] => H+ [cytosol] + Raffinose [cytosol] | several | - | - | -
D-ribose transport via ABC system | ATP [cytosol] + H2O [cytosol] + D-Ribose [extracellular space] => ADP [cytosol] + H+ [cytosol] + Phosphate [cytosol] + D-Ribose [cytosol] | several | 3.6.3.17 | WP_055470537.1 and WP_055470542.1 and WP_055471074.1 | -
L-rhamnose transport (ATP-dependent) | ATP [cytosol] + H2O [cytosol] + L-Rhamnose [extracellular space] => ADP [cytosol] + H+ [cytosol] + Phosphate [cytosol] + L-Rhamnose [cytosol] | several | - | WP_055473167.1 and WP_055473168.1 and WP_055473169.1 and WP_055473170.1 and WP_055473171.1 | -
Spermidine transport via ABC system | ATP [cytosol] + H2O [cytosol] + Spermidine [extracellular space] => ADP [cytosol] + H+ [cytosol] + Phosphate [cytosol] + Spermidine [cytosol] | several | 3.6.3.31 | WP_055470396.1 and WP_055470397.1 and WP_055470407.1 and WP_079100953.1 | -
Sulfur diffusion | Sulfur [extracellular space] <=> Sulfur [cytosol] | several | - | none (spontaneous) | -
Sulfoacetate transport via ABC system | ATP [cytosol] + H2O [cytosol] + Sulfoacetate [extracellular space] => ADP [cytosol] + H+ [cytosol] + Phosphate [cytosol] + Sulfoacetate [cytosol] | several | - | - | -
Taurine transport via ABC system | ATP [cytosol] + H2O [cytosol] + Taurine [extracellular space] => ADP [cytosol] + H+ [cytosol] + Phosphate [cytosol] + Taurine [cytosol] | several | 3.6.3.36 | WP_055470818.1 and WP_055472158.1 and WP_079101249.1 | -
L threonine reversible transport via proton symport | H+ [extracellular space] + L-Threonine [extracellular space] <=> H+ [cytosol] + L-Threonine [cytosol] | several | - | WP_079100898.1 | -
Trehalose  transport via ABC system | ATP [cytosol] + H2O [cytosol] + Trehalose [extracellular space] => ADP [cytosol] + H+ [cytosol] + Phosphate [cytosol] + Trehalose [cytosol] | several | - | WP_055470537.1 and WP_055470542.1 and WP_055471074.1 | -
Uracil transport in via proton symport | H+ [extracellular space] + Uracil [extracellular space] => H+ [cytosol] + Uracil [cytosol] | several | - | WP_055473743.1 | -
Urate permease | H+ [extracellular space] + Urate [extracellular space] <=> H+ [cytosol] + Urate [cytosol] | several | - | WP_055470716.1 | -
Xanthine transport in via proton symport | H+ [extracellular space] + Xanthine [extracellular space] => H+ [cytosol] + Xanthine [cytosol] | several | - | WP_055470716.1 | -
Xylotriose ABC transport | ATP [cytosol] + H2O [cytosol] + Xylotriose [extracellular space] => ADP [cytosol] + H+ [cytosol] + Phosphate [cytosol] + Xylotriose [cytosol] | several | - | - | -
D-xylose transport via ABC system | ATP [cytosol] + H2O [cytosol] + D-Xylose [extracellular space] => ADP [cytosol] + H+ [cytosol] + Phosphate [cytosol] + D-Xylose [cytosol] | several | - | (WP_055470537.1 and WP_055470542.1 and WP_055471074.1) or (WP_055471131.1 and WP_055471134.1 and WP_055473917.1) or (WP_055471921.1 and WP_055471922.1 and WP_055471926.1) or (WP_055473167.1 and WP_055473168.1 and WP_055473169.1 and WP_055473170.1 and WP_055473171.1) | -
Oligo-xylan ABC transport | ATP [cytosol] + H2O [cytosol] + Xylan (4 backbone units, 1 glcur side chain) [extracellular space] => ADP [cytosol] + H+ [cytosol] + Phosphate [cytosol] + Xylan (4 backbone units, 1 glcur side chain) [cytosol] | several | - | WP_055473167.1 and WP_055473168.1 and WP_055473169.1 and WP_055473170.1 and WP_055473171.1 | -
Xylobiose ABC transport | ATP [cytosol] + H2O [cytosol] + Xylobiose [extracellular space] => ADP [cytosol] + H+ [cytosol] + Phosphate [cytosol] + Xylobiose [cytosol] | several | - | - | -
Citrate transport in via Zn complex | Citrate [extracellular space] + H+ [extracellular space] + Zinc [extracellular space] => Citrate [cytosol] + H+ [cytosol] + Zinc [cytosol] | several | - | - | -
Zinc transport out via antiport | Zinc [cytosol] + H+ [extracellular space] + Potassium [extracellular space] => H+ [cytosol] + Potassium [cytosol] + Zinc [extracellular space] | several | - | WP_055471620.1 | -
Copper transport via ABC system | ATP [cytosol] + H2O [cytosol] + Cu2+ [extracellular space] => ADP [cytosol] + Cu2+ [cytosol] + H+ [cytosol] + Phosphate [cytosol] | several | 3.6.3.4 | WP_055473072.1 | -
Copper export via ATPase | ATP [cytosol] + Cu2+ [cytosol] + H2O [cytosol] => ADP [cytosol] + H+ [cytosol] + Phosphate [cytosol] + Cu2+ [extracellular space] | several | 3.6.3.4 | WP_055473072.1 or WP_079100986.1 | -

Genes: WP_079101484.1, WP_055474330.1, WP_055470408.1, WP_055470653.1, WP_079100952.1, WP_079101066.1, WP_055472818.1, WP_079101479.1, WP_055471620.1, WP_055472555.1, WP_055472562.1, WP_055472595.1, WP_079101365.1, WP_055471534.1, WP_055472314.1, WP_055473072.1, WP_079100986.1, WP_055472112.1, WP_055472078.1, WP_055472445.1, WP_055473581.1, WP_079101604.1, WP_055473754.1, WP_055470828.1, WP_055473823.1, WP_055473865.1, WP_055470537.1, WP_055470542.1, WP_055471074.1, WP_055471646.1, WP_079101749.1, WP_055470210.1, WP_055472267.1, WP_055473817.1, WP_055471842.1, WP_055471843.1, WP_055472269.1, WP_055472270.1, WP_055470209.1, WP_079100907.1, WP_055471266.1, WP_055473953.1, WP_079101658.1, WP_055470845.1, WP_055472664.1, WP_055470400.1, WP_079101332.1, WP_055473035.1, WP_055473359.1, WP_055473480.1, WP_055471127.1, WP_055470335.1, WP_079101033.1, WP_055471033.1, WP_055471034.1, WP_055471035.1, WP_055473218.1, WP_055473219.1, WP_055473220.1, WP_055471827.1, WP_079101360.1, WP_055473319.1, WP_055470396.1, WP_055470397.1, WP_055470407.1, WP_079100953.1, WP_055473167.1, WP_055473168.1, WP_055473169.1, WP_055473170.1, WP_055473171.1, WP_055470818.1, WP_055472158.1, WP_079101249.1, WP_079100898.1, WP_055473743.1, WP_055470716.1, WP_055471131.1, WP_055471134.1, WP_055473917.1, WP_055471921.1, WP_055471922.1, WP_055471926.1